GMP biosynthesis in Pseudonocardia oroxyli

Class: Purine metabolism. Proteins placed by automatic annotation (unreviewed entries).

Sub-pathway: GMP from XMP (L-Gln route)
Step 1 of 1: GMP synthase (glutamine-hydrolyzing) (EC 6.3.5.2). Genes: guaA (SAMN05216377_102429, A0A1G7GQR7)
  XMP + L-glutamine + ATP + H2O = GMP + L-glutamate + AMP + diphosphate + 2 H(+) [RHEA:11680]
